Selenocysteinyl-tRNA(Sec) biosynthesis in Fundidesulfovibrio magnetotacticus

Class: Aminoacyl-tRNA biosynthesis. Proteins placed by automatic annotation (unreviewed entries).

Sub-pathway: L-seryl-tRNA(Sec) from L-serine and tRNA(Sec)
Step 1 of 1: serine--tRNA ligase (EC 6.1.1.11). Genes: serS (NNJEOMEG_01936, A0A6V8LWQ5)
  tRNA(Ser) + L-serine + ATP = L-seryl-tRNA(Ser) + AMP + diphosphate + H(+) [RHEA:12292]
  tRNA(Sec) + L-serine + ATP = L-seryl-tRNA(Sec) + AMP + diphosphate + H(+) [RHEA:42580]

Sub-pathway: selenocysteinyl-tRNA(Sec) from L-seryl-tRNA(Sec) (bacterial route)
Step 1 of 1: L-seryl-tRNA(Sec) selenium transferase (EC 2.9.1.1). Genes: selA (NNJEOMEG_01352, A0A6V8LT71)
  L-seryl-tRNA(Sec) + selenophosphate + H(+) = L-selenocysteinyl-tRNA(Sec) + phosphate [RHEA:22728]
